One subsystem of EMBL GEMs Pediococcus claussenii ATCC BAA 344, a genome-scale metabolic model of Pediococcus claussenii ATCC BAA 344: 75 reactions and 55 genes.
The model file names no subsystems; reactions are grouped by the subsystem or pathway that their identifiers have in BiGG, VMH, KEGG or MetaCyc, so a group may be only a fragment of its pathway.

1. Acyl-carrier protein synthase, EC 2.7.8.7
   Apoprotein + CoA -> Acyl carrier protein + H+ + Adenosine 3',5'-bisphosphate  (cytosol)
   Genes: WP_014214749.1

2. 4-aminobenzoate synthase, EC 4.1.3.38
   4-amino-4-deoxychorismate -> 4-Aminobenzoate + H+ + Pyruvate  (cytosol)
   Genes: WP_014215569.1

3. Dihydropteroate synthase, EC 2.5.1.15
   4-Aminobenzoate + 6-hydroxymethyl-dihydropterin pyrophosphate -> Dihydropteroate + Diphosphate  (cytosol)
   Genes: WP_014215544.1

4. Dihydrofolate synthase, EC 6.3.2.17
   ATP + Dihydropteroate + L-Glutamate -> ADP + 7,8-Dihydrofolate + H+ + Phosphate  (cytosol)
   Genes: WP_014215184.1 or WP_014215546.1

5. Dihydrofolate reductase, EC 1.5.1.3
   7,8-Dihydrofolate + H+ + NADPH <-> NADP+ + 5,6,7,8-Tetrahydrofolate  (cytosol)
   Genes: WP_014215382.1

6. 1-deoxy-D-xylulose 5-phosphate synthase, EC 2.2.1.7
   Glyceraldehyde 3-phosphate + H+ + Pyruvate -> CO2 + 1-deoxy-D-xylulose 5-phosphate  (cytosol)

7. 1-deoxy-D-xylulose reductoisomerase, EC 1.1.1.267
   1-deoxy-D-xylulose 5-phosphate + H+ + NADPH -> 2-C-methyl-D-erythritol 4-phosphate + NADP+  (cytosol)

8. 2-C-methyl-D-erythritol 4-phosphate cytidylyltransferase, EC 2.7.7.60
   2-C-methyl-D-erythritol 4-phosphate + CTP + H+ -> 4-(cytidine 5'-diphospho)-2-C-methyl-D-erythritol + Diphosphate  (cytosol)
   Genes: WP_014216245.1

9. 4-(cytidine 5'-diphospho)-2-C-methyl-D-erythritol kinase, EC 2.7.1.148
   4-(cytidine 5'-diphospho)-2-C-methyl-D-erythritol + ATP -> 2-phospho-4-(cytidine 5'-diphospho)-2-C-methyl-D-erythritol + ADP + H+  (cytosol)
   Genes: WP_014214622.1

10. 2-C-methyl-D-erythritol 2,4-cyclodiphosphate synthase, EC 4.6.1.12
   2-phospho-4-(cytidine 5'-diphospho)-2-C-methyl-D-erythritol -> 2-C-methyl-D-erythritol 2,4-cyclodiphosphate + CMP  (cytosol)

11. Biotin synthase, EC 2.8.1.6
   Dethiobiotin + 2 Sulfur <-> Biotin + Hydrogen sulfide  (cytosol)

12. 1-hydroxy-2-methyl-2-(E)-butenyl 4-diphosphate reductase (dmpp), EC 1.17.1.2
   H+ + 1-hydroxy-2-methyl-2-(E)-butenyl 4-diphosphate + NADH -> Dimethylallyl diphosphate + H2O + NAD+  (cytosol)
   Genes: WP_014215372.1

13. Dimethylallyltranstransferase, EC 2.5.1.1
   Dimethylallyl diphosphate + Isopentenyl diphosphate -> Geranyl diphosphate + Diphosphate  (cytosol)
   Genes: WP_014215525.1

14. Geranyltranstransferase, EC 2.5.1.10
   Geranyl diphosphate + Isopentenyl diphosphate -> Farnesyl diphosphate + Diphosphate  (cytosol)
   Genes: WP_014215525.1

15. Octaprenyl pyrophosphate synthase, EC 2.5.1.90
   Farnesyl diphosphate + 5 Isopentenyl diphosphate -> All-trans-Octaprenyl diphosphate + 5 Diphosphate  (cytosol)

16. 1,4-dihydroxy-2-naphthoate octaprenyltransferase
   1,4-Dihydroxy-2-naphthoate + All-trans-Octaprenyl diphosphate -> 2-Demethylmenaquinone 8 + CO2 + H+ + Diphosphate  (cytosol)
   Genes: WP_014214833.1

17. Isopentenyl-diphosphate D-isomerase, EC 5.3.3.2
   Isopentenyl diphosphate <-> Dimethylallyl diphosphate  (cytosol)
   Genes: WP_014215490.1

18. FAD reductase, EC 1.5.1.45
   FAD + H+ + NADH -> FADH2 + NAD+  (cytosol)
   Genes: WP_014215849.1

19. Fe(III) reduction
   FADH2 + 2 Fe3+ -> FAD + 2 Fe2+ + 2 H+  (cytosol)
   Genes: WP_014215849.1

20. Sirohydrochlorin ferrochelatase, EC 4.99.1.4
   Fe2+ + Sirohydrochlorin -> 3 H+ + Siroheme  (cytosol)
   Genes: WP_014215811.1 or WP_014215835.1

21. Glutathione oxidoreductase, EC 1.8.1.7
   Oxidized glutathione + H+ + NADPH <-> 2 Reduced glutathione + NADP+  (cytosol)
   Genes: WP_014214599.1 or WP_014216054.1

22. GTP cyclohydrolase I, EC 3.5.4.16
   GTP + H2O -> 2-Amino-4-hydroxy-6-(erythro-1,2,3-trihydroxypropyl)dihydropteridine triphosphate + Formate + H+  (cytosol)
   Genes: WP_014215547.1

23. Dihydroneopterin triphosphate pyrophosphatase, EC 3.6.1.67
   2-Amino-4-hydroxy-6-(erythro-1,2,3-trihydroxypropyl)dihydropteridine triphosphate + H2O -> Dihydroneopterin monophosphate + H+ + Diphosphate  (cytosol)
   Genes: WP_014215369.1

24. Dihydroneopterin monophosphate dephosphorylase, EC 3.6.1.-
   Dihydroneopterin monophosphate + H2O -> Dihydroneopterin + Phosphate  (cytosol)
   Genes: WP_014215369.1

25. Dihydroneopterin aldolase reversible, EC 4.1.2.25
   Dihydroneopterin <-> 6-hydroxymethyl dihydropterin + Glycolaldehyde  (cytosol)
   Genes: WP_050899576.1

26. 6-hydroxymethyl-dihydropterin pyrophosphokinase, EC 2.7.6.3
   6-hydroxymethyl dihydropterin + ATP -> 6-hydroxymethyl-dihydropterin pyrophosphate + AMP + H+  (cytosol)
   Genes: WP_014215548.1

27. GTP diphosphokinase, EC 2.7.6.5
   ATP + GTP -> AMP + Guanosine 3'-diphosphate 5'-triphosphate + H+  (cytosol)
   Genes: WP_014215430.1 or WP_041534590.1

28. Guanosine 3'-diphosphate 5'-triphosphate 3'-diphosphatase, EC 3.1.7.2
   Guanosine 3'-diphosphate 5'-triphosphate + H2O -> GTP + Diphosphate  (cytosol)

29. Hydroxyethylthiazole kinase, EC 2.7.1.50
   4-Methyl-5-(2-hydroxyethyl)-thiazole + ATP -> 4-Methyl-5-(2-phosphoethyl)-thiazole + ADP + H+  (cytosol)
   Genes: WP_014215973.1

30. Thiamine-phosphate diphosphorylase, EC 2.5.1.3
   2-Methyl-4-amino-5-hydroxymethylpyrimidine diphosphate + 4-Methyl-5-(2-phosphoethyl)-thiazole + H+ -> Diphosphate + Thiamin monophosphate  (cytosol)
   Genes: WP_014215971.1 or WP_014215972.1

31. Thiamine-phosphate kinase, EC 2.7.4.16
   ATP + Thiamin monophosphate -> ADP + Thiamine diphosphate  (cytosol)
   Genes: WP_014215181.1

32. Acidphosphatase, EC 3.1.3.2
   2 H2O + Thiamine diphosphate -> H+ + 2 Phosphate + Thiamin  (cytosol)

33. Hydroxymethylpyrimidine kinase (ATP), EC 2.7.1.49
   4-Amino-5-hydroxymethyl-2-methylpyrimidine + ATP -> 4-Amino-2-methyl-5-phosphomethylpyrimidine + ADP + H+  (cytosol)
   Genes: WP_014215972.1 or WP_081478618.1

34. Phosphomethylpyrimidine kinase, EC 2.7.4.7
   4-Amino-2-methyl-5-phosphomethylpyrimidine + ATP -> 2-Methyl-4-amino-5-hydroxymethylpyrimidine diphosphate + ADP  (cytosol)
   Genes: WP_014215972.1 or WP_081478618.1

35. 2-Methyl-4-amino-5-hydroxymethylpyrimidine diphosphatase
   2-Methyl-4-amino-5-hydroxymethylpyrimidine diphosphate + H2O -> 4-Amino-2-methyl-5-phosphomethylpyrimidine + H+ + Phosphate  (cytosol)
   Genes: WP_014215919.1

36. 1-hydroxy-2-methyl-2-(E)-butenyl 4-diphosphate reductase (ipdp), EC 1.17.1.2
   H+ + 1-hydroxy-2-methyl-2-(E)-butenyl 4-diphosphate + NADH -> H2O + Isopentenyl diphosphate + NAD+  (cytosol)
   Genes: WP_014215372.1

37. NAD diphosphatase, EC 3.6.1.9
   H2O + NAD+ -> AMP + 2 H+ + NMN  (cytosol)
   Genes: WP_014214927.1

38. Nicotinamide-nucleotide adenylyltransferase, EC 2.7.7.18
   ATP + H+ + NMN -> NAD+ + Diphosphate  (cytosol)
   Genes: WP_014215585.1

39. NAD kinase, EC 2.7.1.23
   ATP + NAD+ -> ADP + H+ + NADP+  (cytosol)
   Genes: WP_014215259.1

40. NAD nucleosidase, EC 3.5.1.-
   H2O + NAD+ -> ADPribose + H+ + Nicotinamide  (cytosol)

41. Nicotinamidase, EC 3.5.1.19
   H2O + Nicotinamide -> Nicotinate + Ammonium  (cytosol)
   Genes: WP_014215946.1 or WP_014216246.1

42. NADP phosphatase, EC 3.1.3.-
   H2O + NADP+ -> NAD+ + Phosphate  (cytosol)

43. NAD synthase (nh3), EC 6.3.1.5
   ATP + Deamino-NAD+ + Ammonium -> AMP + H+ + NAD+ + Diphosphate  (cytosol)
   Genes: WP_014214829.1

44. Naphthoate synthase, EC 4.1.3.36
   O-Succinylbenzoyl-CoA -> CoA + 1,4-Dihydroxy-2-naphthoate  (cytosol)

45. Pantothenate kinase, EC 2.7.1.33
   ATP + (R)-Pantothenate -> D-4'-Phosphopantothenate + ADP + H+  (cytosol)
   Genes: WP_014215568.1 or WP_014215777.1

46. Phosphopantothenate-cysteine ligase, EC 6.3.2.5
   D-4'-Phosphopantothenate + CTP + L-Cysteine -> N-((R)-4-Phosphopantothenoyl)-L-cysteine + CMP + H+ + Diphosphate  (cytosol)
   Genes: WP_014215518.1

47. Phosphopantothenoylcysteine decarboxylase, EC 4.1.1.36
   N-((R)-4-Phosphopantothenoyl)-L-cysteine + H+ -> CO2 + Pantetheine 4'-phosphate  (cytosol)
   Genes: WP_014215518.1

48. Pantetheine-phosphate adenylyltransferase, EC 2.7.7.3
   ATP + H+ + Pantetheine 4'-phosphate -> Dephospho-CoA + Diphosphate  (cytosol)
   Genes: WP_014215311.1

49. Dephospho-CoA kinase, EC 2.7.1.24
   ATP + Dephospho-CoA -> ADP + CoA + H+  (cytosol)
   Genes: WP_014215598.1

50. Riboflavin kinase, EC 2.7.1.26
   ATP + Riboflavin -> ADP + FMN + H+  (cytosol)
   Genes: WP_014215442.1

51. FMN adenylyltransferase, EC 2.7.7.2
   ATP + FMN + H+ -> FAD + Diphosphate  (cytosol)
   Genes: WP_014215442.1

52. FMN reductase, EC 1.5.1.42
   FMN + H+ + NADH -> Reduced FMN + NAD+  (cytosol)
   Genes: WP_014215849.1 or WP_050899587.1

53. FMN reductase, EC 1.5.1.39
   FMN + H+ + NADPH -> Reduced FMN + NADP+  (cytosol)
   Genes: WP_014215849.1

54. Ribosylnicotinamide kinase, EC 2.7.1.22
   ATP + N Ribosylnicotinamide C11H15N2O5 -> ADP + H+ + NMN  (cytosol)
   Genes: WP_014216017.1

55. 5'-deoxyadenosine nuclosidase
   5'-Deoxyadenosine + H2O -> 5'-deoxyribose + Adenine  (cytosol)
   Genes: WP_014215287.1

56. D-alanine transaminase
   D-Alanine + Pyridoxal 5'-phosphate -> Pyridoxamine 5'-phosphate + Pyruvate  (cytosol)
   Genes: WP_014215148.1

57. Hypothetical enyme, EC 3.1.3.74
   H2O + Pyridoxamine 5'-phosphate -> Phosphate + Pyridoxamine  (cytosol)
   Genes: WP_014215245.1

58. Pyridoxamine 5'-phosphate oxidase, EC 1.4.3.5
   H2O + O2 + Pyridoxamine 5'-phosphate -> Hydrogen peroxide + Ammonium + Pyridoxal 5'-phosphate  (cytosol)

59. Alanine transaminase
   L-Alanine + Pyridoxal 5'-phosphate -> Pyridoxamine 5'-phosphate + Pyruvate  (cytosol)
   Genes: WP_014215148.1

60. Pyridoxal 5-phosphate phosphatase, EC 3.1.3.74
   H2O + Pyridoxal 5'-phosphate -> Phosphate + Pyridoxal  (cytosol)
   Genes: WP_014214894.1 or WP_014215060.1 or WP_014215245.1 or WP_014215637.1 or WP_014215919.1

61. Pyridoxal kinase, EC 2.7.1.35
   ATP + Pyridoxal -> ADP + H+ + Pyridoxal 5'-phosphate  (cytosol)

62. Biotin synthase
   [2Fe-2S] iron-sulfur cluster + S-Adenosyl-L-methionine + Dethiobiotin -> [2Fe-1S] desulfurated iron-sulfur cluster + Biotin + 5'-Deoxyadenosine + H+ + L-Methionine  (cytosol)

63. ISC [2Fe-2S] regeneration
   [2Fe-1S] desulfurated iron-sulfur cluster + IscS with bound sulfur + IscU scaffold protein -> 4 H+ + IscS sulfur acceptor protein + IscU with bound [2Fe-2S] cluster  (cytosol)

64. ISC Cysteine desulfuration
   L-Cysteine + IscS sulfur acceptor protein -> L-Alanine + IscS with bound sulfur  (cytosol)
   Genes: WP_014215288.1

65. ISC [2Fe-2S] Transfer
   4 H+ + IscU with bound [2Fe-2S] cluster -> [2Fe-2S] iron-sulfur cluster + IscU scaffold protein  (cytosol)

66. Glutamate-1-semialdehyde aminotransferase, EC 5.4.3.8
   L-Glutamate 1-semialdehyde <-> 5-Amino-4-oxopentanoate  (cytosol)
   Genes: WP_014215831.1

67. Porphobilinogen synthase, EC 4.2.1.24
   2 5-Amino-4-oxopentanoate -> H+ + 2 H2O + Porphobilinogen  (cytosol)
   Genes: WP_014215832.1

68. Hydroxymethylbilane synthase, EC 4.3.1.8
   H2O + 4 Porphobilinogen -> Hydroxymethylbilane + 4 Ammonium  (cytosol)
   Genes: WP_014215833.1

69. Uroporphyrinogen-III synthase, EC 4.2.1.75
   Hydroxymethylbilane -> H2O + Uroporphyrinogen III  (cytosol)
   Genes: WP_014215811.1

70. Uroporphyrinogen methyltransferase, EC 2.1.1.107
   2 S-Adenosyl-L-methionine + Uroporphyrinogen III -> 2 S-Adenosyl-L-homocysteine + Dihydrosirohydrochlorin + H+  (cytosol)
   Genes: WP_014215811.1

71. Sirohydrochlorin dehydrogenase (NAD), EC 1.3.1.76
   Dihydrosirohydrochlorin + NAD+ -> H+ + NADH + Sirohydrochlorin  (cytosol)
   Genes: WP_014215811.1 or WP_014215835.1

72. Glutamyl-tRNA reductase, EC 1.2.1.70
   L-Glutamyl-tRNA(Glu) + H+ + NADPH -> L-Glutamate 1-semialdehyde + NADP+ + TRNA (Glu)  (cytosol)
   Genes: WP_014215834.1

73. Glutamyl-tRNA synthetase, EC 6.1.1.24
   ATP + L-Glutamate + TRNA (Glu) -> AMP + L-Glutamyl-tRNA(Glu) + Diphosphate  (cytosol)
   Genes: WP_014214884.1

74. Pyridoxine 5-phosphate phosphatase, EC 3.1.3.74
   H2O + Pyridoxine 5'-phosphate -> Phosphate + Pyridoxine  (cytosol)
   Genes: WP_014215060.1 or WP_014215245.1

75. Pyridoxine kinase, EC 2.7.1.35
   ATP + Pyridoxine -> ADP + H+ + Pyridoxine 5'-phosphate  (cytosol)

Subsystem: Cofactor and Prosthetic Group Biosynthesis